Cyanoamino acid metabolism - Candidatus Korarchaeum cryptofilum
KEGG pathway kcr00460
Organism: Candidatus Korarchaeum cryptofilum (Prokaryotes > Archaea > Thermoproteota > Korarchaeum)
The steps and any description are KEGG's general ones. This genome's genes are matched to them by orthology.
Only part of this genome's gene assignments is listed here.
Class: Metabolism > Metabolism of other amino acids

[Reactions]
- L-Asparagine => L-Aspartate. L-Asparagine + H2O <=> L-Aspartate + Ammonia (R00485, EC 3.5.1.1). Catalysed by L-asparaginase / beta-aspartyl-peptidase: Kcr_0879.
- 3-Cyano-L-alanine => gamma-Glutamyl-beta-cyanoalanine. 3-Cyano-L-alanine + L-Glutamate <=> gamma-Glutamyl-beta-cyanoalanine + H2O (R03970, EC 2.3.2.2). Catalysed by gamma-glutamyltranspeptidase / glutathione hydrolase: Kcr_0882.
- 3-Aminopropiononitrile => gamma-Glutamyl-beta-aminopropiononitrile. 3-Aminopropiononitrile + L-Glutamate <=> gamma-Glutamyl-beta-aminopropiononitrile + H2O (R03971, EC 2.3.2.2). Catalysed by gamma-glutamyltranspeptidase / glutathione hydrolase: Kcr_0882.
- Glycine <=> L-Serine. 5,10-Methylenetetrahydrofolate + Glycine + H2O <=> Tetrahydrofolate + L-Serine (R00945, EC 2.1.2.1). Catalysed by glycine hydroxymethyltransferase: Kcr_0992.
